Organism: Actinidia chinensis
Source: MapMan bin assignment (PLAZA 5.0)

Genes assigned to this bin (2):
- Actinidia38418
- Actinidia13716

MapMan bin: Cellular respiration > tricarboxylic acid cycle > succinyl-CoA ligase heterodimer > subunit alpha
Identifier: 2.3.5.1
Parent bin: Cellular respiration > tricarboxylic acid cycle > succinyl-CoA ligase heterodimer
